Glycine cleavage in Sporomusa termitida DSM 4440

Genome GCF_007641255.1 (Negativicutes); 5 of 5 orthologous groups present.

- GcvP1, Glycine cleavage system protein P (pyridoxal-binding), N-terminal domain (COG0403; EC 1.4.4.2): SPTER_RS19735 (WP_144351963.1, 448 aa)
  N(6)-[(R)-lipoyl]-L-lysyl-[glycine-cleavage complex H protein] + glycine + H(+) = N(6)-[(R)-S(8)-aminomethyldihydrolipoyl]-L-lysyl-[glycine-cleavage complex H protein] + CO2
- GcvP2, Glycine cleavage system protein P (pyridoxal-binding), C-terminal domain (COG1003; EC 1.4.4.2): SPTER_RS19730 (WP_144351962.1, 485 aa)
  N(6)-[(R)-lipoyl]-L-lysyl-[glycine-cleavage complex H protein] + glycine + H(+) = N(6)-[(R)-S(8)-aminomethyldihydrolipoyl]-L-lysyl-[glycine-cleavage complex H protein] + CO2
- GcvT, Glycine cleavage system protein T (aminomethyltransferase) (COG0404; EC 2.1.2.10): SPTER_RS02255 (WP_211367398.1, 880 aa), SPTER_RS19745 (WP_144351965.1, 364 aa)
  N(6)-[(R)-S(8)-aminomethyldihydrolipoyl]-L-lysyl-[protein] + (6S)-5,6,7,8-tetrahydrofolate = N(6)-[(R)-dihydrolipoyl]-L-lysyl-[protein] + (6R)-5,10-methylene-5,6,7,8-tetrahydrofolate + NH4(+)
- GcvH, Glycine cleavage system protein H (lipoate-binding) (COG0509): SPTER_RS14735 (WP_144351072.1, 136 aa), SPTER_RS14750 (WP_144351075.1, 139 aa), SPTER_RS19740 (WP_144351964.1, 129 aa)
- Lpd, Dihydrolipoyl dehydrogenase (COG1249; EC 1.8.1.4): SPTER_RS12610 (WP_144350711.1, 642 aa), SPTER_RS19710 (WP_144351957.1, 472 aa)
  N(6)-[(R)-dihydrolipoyl]-L-lysyl-[protein] + NAD(+) = N(6)-[(R)-lipoyl]-L-lysyl-[protein] + NADH + H(+)
